Hexose metabolism in Kribbella kalugense

Class: Carbohydrate metabolism. Proteins placed by automatic annotation (unreviewed entries).

Member: aldose 1-epimerase (EC 5.1.3.3). Genes: EV650_3901 (A0A4R7ZJ64)
  alpha-D-glucose = beta-D-glucose [RHEA:10264]
